Path2Models BMID000000141766: Glycerolipid metabolism
Organism: Thermoanaerobacter brockii subsp. finnii (strain ATCC 43586 / DSM 3389 / AKO-1)
8 reactions and 9 genes.
The model assigns no subsystems; reactions are grouped by the KEGG pathway of their KEGG reaction, so a group may be only a fragment of its pathway. Arrows are two-way because the pipeline did not curate directions.

1. ATP:glycerone phosphotransferase, EC 2.7.1.29
   H(+) + ADP + glycerone phosphate <=> ATP + glycerone  (intracellular)
   Genes: Thebr_0556 or Thebr_0557
   KEGG R01011

2. Digalactosyl-diacylglycerol galactohydrolase, EC 3.2.1.22
   3-[alpha-D-galactosyl-(1->6)-beta-D-galactosyl]-1,2-diacyl-sn-glycerol + H2O <=> D-galactopyranose + 1,2-diacyl-3-beta-D-galactosyl-sn-glycerol  (intracellular)
   Genes: Thebr_0628
   KEGG R04470

3. acyl-CoA:1-acyl-sn-glycerol-3-phosphate 2-O-acyltransferase, EC 2.3.1.51
   a 1,2-diacylglycerol-3-phosphate + CoA <=> 1-acyl-sn-glycerol 3-phosphate + acyl-CoA  (intracellular)
   Genes: Thebr_0482 or Thebr_1197
   KEGG R02241

4. acyl-CoA:sn-glycerol-3-phosphate 1-O-acyltransferase, EC 2.3.1.15
   CoA + 1-acyl-sn-glycerol 3-phosphate <=> acyl-CoA + sn-glycerol 3-phosphate(2-)  (intracellular)
   Genes: Thebr_0862 or Thebr_1320
   KEGG R00851

5. ATP:glycerol 3-phosphotransferase, EC 2.7.1.30
   H(+) + sn-glycerol 3-phosphate(2-) + ADP <=> ATP + alditol  (intracellular)
   Genes: Thebr_0551
   KEGG R00847

6. sn-glycerol-3-phosphate phosphohydrolase, EC 3.1.3.21
   H2O + sn-glycerol 3-phosphate(2-) <=> alditol + phosphate  (intracellular)
   Genes: Thebr_0551
   KEGG R00841

7. ATP:1,2-diacylglycerol 3-phosphotransferase, EC 2.7.1.107
   H(+) + a 1,2-diacylglycerol-3-phosphate + ADP <=> ATP + 1,2-diacyl-sn-glycerol  (intracellular)
   Genes: Thebr_1394
   KEGG R02240

8. 1,2-diacyl-sn-glycerol 3-phosphate phosphohydrolase, EC 3.1.3.4, 3.1.3.81
   1,2-diacyl-sn-glycerol + phosphate <=> a 1,2-diacylglycerol-3-phosphate + H2O  (intracellular)
   Genes: Thebr_1394
   KEGG R02239